# Caffeine metabolism - Polistes canadensis
KEGG pathway pcf00232
Organism: Polistes canadensis (Eukaryotes > Animals > Insects > Hymenoptera)
Projected from a reference pathway through KEGG orthologs, so not all of it need apply to this organism.
Class: Metabolism > Biosynthesis of other secondary metabolites

Reactions
- 1-Methylxanthine => 1-Methyluric acid. 1-Methylxanthine + H2O + Oxygen <=> 1-Methyluric acid + Hydrogen peroxide (R07942, EC 1.17.3.2). Catalysed by xanthine dehydrogenase/oxidase: 106785781, 106786804, ry (106790306).
- 1,7-Dimethylxanthine => 1,7-Dimethyluric acid. 1,7-Dimethylxanthine + Oxygen + H2O <=> 1,7-Dimethyluric acid + Hydrogen peroxide (R07977, EC 1.17.3.2). Catalysed by xanthine dehydrogenase/oxidase: 106785781, 106786804, ry.
- Theobromine => 3,7-Dimethyluric acid. Theobromine + H2O + Oxygen <=> 3,7-Dimethyluric acid + Hydrogen peroxide (R07978, EC 1.17.3.2). Catalysed by xanthine dehydrogenase/oxidase: 106785781, 106786804, ry.
- 7-Methylxanthine => 7-Methyluric acid. 7-Methylxanthine + Oxygen + H2O <=> 7-Methyluric acid + Hydrogen peroxide (R07979, EC 1.17.3.2). Catalysed by xanthine dehydrogenase/oxidase: 106785781, 106786804, ry.
